Organism: Mycobacterium botniense. Proteins placed by automatic annotation (unreviewed entries).

Sub-pathway: D-glyceraldehyde 3-phosphate and glycerone phosphate from D-glucose
Step 2 of 4: glucose-6-phosphate isomerase (EC 5.3.1.9). Genes: pgi (MBOT_21950, A0A7I9XYJ2)
  alpha-D-glucose 6-phosphate = beta-D-fructose 6-phosphate [RHEA:11816]
Step 3 of 4: 6-phosphofructokinase (EC 2.7.1.11); tagatose-6-phosphate kinase (EC 2.7.1.144). Genes: pfkA (MBOT_39790, A0A7I9Y3L9)
  beta-D-fructose 6-phosphate + ATP = beta-D-fructose 1,6-bisphosphate + ADP + H(+) [RHEA:16109]
  D-tagatofuranose 6-phosphate + ATP = D-tagatofuranose 1,6-bisphosphate + ADP + H(+) [RHEA:12420]
Step 4 of 4: fructose-bisphosphate aldolase (EC 4.1.2.13). Genes: fba (MBOT_08950, A0A7I9XV56)
  beta-D-fructose 1,6-bisphosphate = D-glyceraldehyde 3-phosphate + dihydroxyacetone phosphate [RHEA:14729]

Sub-pathway: D-glyceraldehyde 3-phosphate from glycerone phosphate
Step 1 of 1: triose-phosphate isomerase (EC 5.3.1.1). Genes: tpiA (MBOT_34670, A0A7I9Y200)
  D-glyceraldehyde 3-phosphate = dihydroxyacetone phosphate [RHEA:18585]

Sub-pathway: pyruvate from D-glyceraldehyde 3-phosphate
Step 2 of 5: phosphoglycerate kinase (EC 2.7.2.3). Genes: pgk (MBOT_34680, A0A7I9Y2J5)
  (2R)-3-phosphoglycerate + ATP = (2R)-3-phospho-glyceroyl phosphate + ADP [RHEA:14801]
Step 3 of 5: phosphoglycerate mutase (2,3-diphosphoglycerate-dependent) (EC 5.4.2.11); phosphoglycerate mutase (2,3-diphosphoglycerate-independent) (EC 5.4.2.12). Genes: gpmA (MBOT_07600, A0A7I9XTY8)
  (2R)-2-phosphoglycerate = (2R)-3-phosphoglycerate [RHEA:15901]
Step 4 of 5: phosphopyruvate hydratase (EC 4.2.1.11). Genes: eno (MBOT_22580, A0A7I9XYV6)
  (2R)-2-phosphoglycerate = phosphoenolpyruvate + H2O [RHEA:10164]
Step 5 of 5: pyruvate kinase (EC 2.7.1.40). Genes: pyk (MBOT_30370, A0A7I9Y0S3)
  pyruvate + ATP = phosphoenolpyruvate + ADP + H(+) [RHEA:18157]

Pathway: glycolysis (carbohydrate degradation) in Mycobacterium botniense.
